Pathway: Lipopolysaccharide biosynthesis - Geotalea uraniireducens
KEGG pathway gur00540
Organism: Geotalea uraniireducens (Prokaryotes > Bacteria > Thermodesulfobacteriota > Geotalea)
Genes are placed on KEGG's reference pathway by orthology. The organism may not use every step.
Class: Metabolism > Glycan biosynthesis and metabolism

KDO2-lipid A biosynthesis, Raetz pathway, LpxL-LpxM type (module M00060, partly present)
1. UDP-N-acetyl-alpha-D-glucosamine => UDP-3-O-(3-hydroxytetradecanoyl)-N-acetylglucosamine. (3R)-3-Hydroxytetradecanoyl-[acyl-carrier protein] + UDP-N-acetyl-alpha-D-glucosamine <=> Acyl-carrier protein + UDP-3-O-(3-hydroxytetradecanoyl)-N-acetylglucosamine (R04567, EC 2.3.1.129). Catalysed by UDP-N-acetylglucosamine acyltransferase: Gura_3233.
2. UDP-3-O-(3-hydroxytetradecanoyl)-N-acetylglucosamine => UDP-3-O-(3-hydroxytetradecanoyl)-D-glucosamine. UDP-3-O-(3-hydroxytetradecanoyl)-N-acetylglucosamine + H2O <=> UDP-3-O-(3-hydroxytetradecanoyl)-D-glucosamine + Acetate (R04587, EC 3.5.1.108). Catalysed by UDP-3-O-[3-hydroxymyristoyl] N-acetylglucosamine deacetylase: Gura_1387, Gura_2953.
3. UDP-3-O-(3-hydroxytetradecanoyl)-D-glucosamine => UDP-2,3-bis(3-hydroxytetradecanoyl)glucosamine. UDP-3-O-(3-hydroxytetradecanoyl)-D-glucosamine + (3R)-3-Hydroxytetradecanoyl-[acyl-carrier protein] <=> UDP-2,3-bis(3-hydroxytetradecanoyl)glucosamine + Acyl-carrier protein (R04550, EC 2.3.1.191). Catalysed by UDP-3-O-[3-hydroxymyristoyl] glucosamine N-acyltransferase: Gura_3235, Gura_3102.
4. UDP-2,3-bis(3-hydroxytetradecanoyl)glucosamine => Lipid X. UDP-2,3-bis(3-hydroxytetradecanoyl)glucosamine + H2O <=> UMP + Lipid X (R04549, EC 3.6.1.54). Catalysed by UDP-2,3-diacylglucosamine hydrolase: Gura_0635.
5. UDP-2,3-bis(3-hydroxytetradecanoyl)glucosamine + Lipid X => Lipid A disaccharide. UDP-2,3-bis(3-hydroxytetradecanoyl)glucosamine + Lipid X <=> UDP + Lipid A disaccharide (R04606, EC 2.4.1.182). Catalysed by lipid-A-disaccharide synthase: Gura_3232.
6. Lipid A disaccharide => 2,3,2'3'-Tetrakis(3-hydroxytetradecanoyl)-D-glucosaminyl-1,6-beta-D-glucosamine 1,4'-bisphosphate. ATP + Lipid A disaccharide <=> ADP + 2,3,2'3'-Tetrakis(3-hydroxytetradecanoyl)-D-glucosaminyl-1,6-beta-D-glucosamine 1,4'-bisphosphate (R04657, EC 2.7.1.130). Catalysed by tetraacyldisaccharide 4'-kinase: Gura_3228.
7. 2,3,2'3'-Tetrakis(3-hydroxytetradecanoyl)-D-glucosaminyl-1,6-beta-D-glucosamine 1,4'-bisphosphate => 3-Deoxy-D-manno-octulosonyl-lipid IV(A). 2,3,2'3'-Tetrakis(3-hydroxytetradecanoyl)-D-glucosaminyl-1,6-beta-D-glucosamine 1,4'-bisphosphate + CMP-3-deoxy-D-manno-octulosonate <=> 3-Deoxy-D-manno-octulosonyl-lipid IV(A) + CMP (R04658, EC 2.4.99.12). Catalysed by 3-deoxy-D-manno-octulosonic-acid transferase: Gura_3229.
8. 3-Deoxy-D-manno-octulosonyl-lipid IV(A) => KDO2-lipid IVA. 3-Deoxy-D-manno-octulosonyl-lipid IV(A) + CMP-3-deoxy-D-manno-octulosonate <=> KDO2-lipid IVA + CMP (R05074, EC 2.4.99.13). Catalysed by 3-deoxy-D-manno-octulosonic-acid transferase: Gura_3229.
9. KDO2-lipid IVA => Lauroyl-KDO2-lipid IV(A). Dodecanoyl-[acyl-carrier protein] + KDO2-lipid IVA <=> Lauroyl-KDO2-lipid IV(A) + Acyl-carrier protein (R05146, EC 2.3.1.241). Catalysed by Kdo2-lipid IVA lauroyltransferase/acyltransferase: Gura_3613, Gura_3230.
10. Lauroyl-KDO2-lipid IV(A) => KDO2-lipid A. Reaction R05075. No gene is listed for this step.

Further reactions
Lipid IVB => Deacyl-lipid IVB. Lipid IVB + H2O <=> Deacyl-lipid IVB + (R)-3-Hydroxymyristic acid (R12198, EC 3.1.1.-). Catalysed by lipid A 3-O-deacylase: Gura_3594.
2,3,2'3'-Tetrakis(3-hydroxytetradecanoyl)-D-glucosaminyl-1,6-beta-D-glucosamine 1,4'-bisphosphate => Deacyl-lipid IVA. 2,3,2'3'-Tetrakis(3-hydroxytetradecanoyl)-D-glucosaminyl-1,6-beta-D-glucosamine 1,4'-bisphosphate + H2O <=> Deacyl-lipid IVA + (R)-3-Hydroxymyristic acid (R12199, EC 3.1.1.-). Catalysed by lipid A 3-O-deacylase: Gura_3594.
D-Arabinose 5-phosphate => 3-Deoxy-D-manno-octulosonate 8-phosphate. 3-Deoxy-D-manno-octulosonate 8-phosphate + Orthophosphate <=> Phosphoenolpyruvate + D-Arabinose 5-phosphate + H2O (R03254, EC 2.5.1.55). Catalysed by 2-dehydro-3-deoxyphosphooctonate aldolase (KDO 8-P synthase): Gura_2978.
3-Deoxy-D-manno-octulosonate 8-phosphate => 3-Deoxy-D-manno-octulosonate. 3-Deoxy-D-manno-octulosonate 8-phosphate + H2O <=> 3-Deoxy-D-manno-octulosonate + Orthophosphate (R03350, EC 3.1.3.45). Catalysed by 3-deoxy-D-manno-octulosonate 8-phosphate phosphatase (KDO 8-P phosphatase): Gura_2976.
3-Deoxy-D-manno-octulosonate => CMP-3-deoxy-D-manno-octulosonate. CTP + 3-Deoxy-D-manno-octulosonate <=> Diphosphate + CMP-3-deoxy-D-manno-octulosonate (R03351, EC 2.7.7.38). Catalysed by 3-deoxy-manno-octulosonate cytidylyltransferase (CMP-KDO synthetase): Gura_2980.
Sedoheptulose 7-phosphate <=> D-glycero-beta-D-manno-Heptose 7-phosphate (R05645, EC 5.3.1.28). Catalysed by D-sedoheptulose 7-phosphate isomerase: Gura_2864.
D-glycero-beta-D-manno-Heptose 7-phosphate => D-glycero-beta-D-manno-Heptose 1,7-bisphosphate. ATP + D-glycero-beta-D-manno-Heptose 7-phosphate <=> ADP + D-glycero-beta-D-manno-Heptose 1,7-bisphosphate (R05646, EC 2.7.1.167). Catalysed by D-beta-D-heptose 7-phosphate kinase / D-beta-D-heptose 1-phosphate adenosyltransferase: Gura_3211.
D-glycero-beta-D-manno-Heptose 1,7-bisphosphate => D-glycero-beta-D-manno-Heptose 1-phosphate. D-glycero-beta-D-manno-Heptose 1,7-bisphosphate + H2O <=> D-glycero-beta-D-manno-Heptose 1-phosphate + Orthophosphate (R05647, EC 3.1.3.82). Catalysed by D-glycero-D-manno-heptose 1,7-bisphosphate phosphatase: Gura_2863.
D-glycero-beta-D-manno-Heptose 1-phosphate => ADP-D-glycero-beta-D-manno-heptose. ATP + D-glycero-beta-D-manno-Heptose 1-phosphate <=> Diphosphate + ADP-D-glycero-beta-D-manno-heptose (R05644, EC 2.7.7.70). Catalysed by D-beta-D-heptose 7-phosphate kinase / D-beta-D-heptose 1-phosphate adenosyltransferase: Gura_3211.
Sedoheptulose 7-phosphate <=> D-glycero-alpha-D-manno-Heptose 7-phosphate (R09769, EC 5.3.1.28). Catalysed by D-sedoheptulose 7-phosphate isomerase: Gura_2864.
D-glycero-alpha-D-manno-Heptose 1,7-bisphosphate => D-glycero-alpha-D-manno-Heptose 1-phosphate. D-glycero-alpha-D-manno-Heptose 1,7-bisphosphate + H2O <=> D-glycero-alpha-D-manno-Heptose 1-phosphate + Orthophosphate (R09771, EC 3.1.3.83). Catalysed by D-glycero-D-manno-heptose 1,7-bisphosphate phosphatase: Gura_2863.
Octadecanoyl-[acyl-carrier protein] + H. pylori KDO2-lipid IVA <=> Stearoyl-KDO2-lipid IVA + Acyl-carrier protein (R12193, EC 2.3.1.-). Catalysed by Kdo2-lipid IVA lauroyltransferase/acyltransferase: Gura_3613, Gura_3230.
D-Arabinose 5-phosphate <=> D-Ribulose 5-phosphate (R01530, EC 5.3.1.13). Catalysed by arabinose-5-phosphate isomerase: Gura_2977.
3-Deoxy-D-manno-octulosonyl-lipid IV(A) + CMP-3-deoxy-D-manno-octulosonate <=> Di[3-deoxy-D-manno-octulosonyl]-lipid IV(A) + CMP (R06285, EC 2.4.99.13). Catalysed by 3-deoxy-D-manno-octulosonic-acid transferase: Gura_3229.

Other genes on the map
Gura_3214: lipopolysaccharide heptosyltransferase I [K02841; EC 2.4.99.23]
Gura_3797: glycosyl transferase, family 9 [K02843; EC 2.4.99.24]
Gura_0507: glycosyl transferase, family 9 [K02849; EC 2.4.99.25]
